Lysine degradation - Methanosarcina vacuolata
KEGG pathway mvc00310
Organism: Methanosarcina vacuolata (Prokaryotes > Archaea > Methanobacteriota > Methanosarcina)
Genes are placed on KEGG's reference pathway by orthology. The organism may not use every step.
Class: Metabolism > Amino acid metabolism

Reactions
5-Oxopentanoate <=> Glutarate. 5-Oxopentanoate + NAD+ + H2O <=> Glutarate + NADH + H+ (R02401, EC 1.2.1.20). Catalysed by succinate-semialdehyde dehydrogenase / glutarate-semialdehyde dehydrogenase: MSVAZ_1881.
Acetoacetyl-CoA => Acetyl-CoA. 2 Acetyl-CoA <=> CoA + Acetoacetyl-CoA (R00238, EC 2.3.1.9). Catalysed by acetyl-CoA C-acetyltransferase: MSVAZ_2906.
L-Lysine <=> (3S)-3,6-Diaminohexanoate (R00461, EC 5.4.3.2). Catalysed by lysine 2,3-aminomutase: MSVAZ_3256.
